Organism: Physcomitrium patens
Source: MapMan bin assignment (MapMan store resource 542)

Genes assigned to this bin (1):
- pp3c27_2940v3.1

MapMan bin: RNA biosynthesis > RNA polymerase II-dependent transcription > transcription co-activation > MEDIATOR complex > tail module > component MED23
Identifier: 15.3.4.4.3.7
Parent bin: RNA biosynthesis > RNA polymerase II-dependent transcription > transcription co-activation > MEDIATOR complex > tail module
